Glutamate metabolism in Acidovorax soli DSM 25157
Subsystem of EMBL GEMs Acidovorax soli DSM 25157, a genome-scale metabolic model of Acidovorax soli DSM 25157. It holds 6 reactions and 6 genes.
The model file names no subsystems; reactions are grouped by the subsystem or pathway that their identifiers have in BiGG, VMH, KEGG or MetaCyc, so a group may be only a fragment of its pathway.

- L-Glutamine + H2O -> L-Glutamate + Ammonium in the periplasm. Glutaminase (EC 6.3.5.5), encoded by BLW02_RS10995 [WP_092698505_1].
- ATP + L-Glutamate + Ammonium -> ADP + L-Glutamine + H+ + Phosphate in the cytosol. Glutamine synthetase (EC 6.3.1.2), encoded by glnA [WP_026436822_1].
- L-Glutamine + H2O -> L-Glutamate + Ammonium in the cytosol. Glutaminase (EC 6.3.5.5), encoded by BLW02_RS10995 [WP_092698505_1].
- L-Glutamate + H2O + NAD+ -> 2-Oxoglutarate + H+ + NADH + Ammonium in the cytosol. Glutamate dehydrogenase  NAD (EC 1.4.1.4), encoded by gdhA [WP_092697075_1] or BLW02_RS05605 [WP_092697381_1].
- L-Glutamate + H2O + NADP+ <-> 2-Oxoglutarate + H+ + NADPH + Ammonium in the cytosol. Glutamate dehydrogenase (NADP) (EC 1.4.1.4), encoded by gdhA [WP_092697075_1] or BLW02_RS05605 [WP_092697381_1].
- 2-Oxoglutarate + L-Glutamine + H+ + NADPH -> 2 L-Glutamate + NADP+ in the cytosol. Glutamate synthase (NADPH) (EC 1.4.1.13), encoded by BLW02_RS15265 [WP_092699959_1] and BLW02_RS15270 [WP_092699961_1].

Genes: glnA, gdhA, BLW02_RS05605, BLW02_RS10995, BLW02_RS15265, BLW02_RS15270